# Predicted complex INPP4A-NXF3-NXT2-RGS8 and others
Organism: Homo sapiens
Complex Portal accession: CPX-20022

Components:
RGS8 (Regulator of G protein signaling 8, UniProt P57771)
INPP4A (Inositol polyphosphate-4-phosphatase type I A, UniProt Q96PE3)
SORCS2 (VPS10 domain-containing receptor SorCS2, UniProt Q96PQ0)
NXF3 (Nuclear RNA export factor 3, UniProt Q9H4D5)
NXT2 (NTF2-related export protein 2, UniProt Q9NPJ8)

hu.MAP: huMAP3_14246.1
Evidence: machine learning method evidence used in automatic assertion (ECO:0008004)